UDP-alpha-D-glucuronate biosynthesis in Gossypium aridum

Class: Nucleotide-sugar biosynthesis. Proteins placed by automatic annotation (unreviewed entries).

Sub-pathway: UDP-alpha-D-glucuronate from UDP-alpha-D-glucose
Step 1 of 1: UDP-glucose 6-dehydrogenase (EC 1.1.1.22). Genes: Goari_015908 (A0A7J8WHB9), Goari_024001 (A0A7J8X5A0), Goari_000658 (A0A7J8YI07)
  UDP-alpha-D-glucose + 2 NAD(+) + H2O = UDP-alpha-D-glucuronate + 2 NADH + 3 H(+) [RHEA:23596]

Not placed at a step:
Other members. Genes: Goari_013426 (A0A7J8XG77), Goari_006335 (A0A7J8XPA2), Goari_006934 (A0A7J8XPH0)
